Organism: Melghirimyces algeriensis. Proteins placed by automatic annotation (unreviewed entries).

Member: glycerol-3-phosphate dehydrogenase [NAD(P)(+)] (EC 1.1.1.94); glycerol-3-phosphate dehydrogenase (NAD(+)) (EC 1.1.1.8). Genes: gpsA (SAMN06264849_101559, A0A521B563)
  sn-glycerol 3-phosphate + NAD(+) = dihydroxyacetone phosphate + NADH + H(+) [RHEA:11092]
  sn-glycerol 3-phosphate + NADP(+) = dihydroxyacetone phosphate + NADPH + H(+) [RHEA:11096]
Member: heptaprenylglyceryl phosphate synthase (EC 2.5.1.n9). Genes: pcrB (SAMN06264849_106196, A0A521DT86)
  sn-glycerol 1-phosphate + all-trans-heptaprenyl diphosphate = 3-heptaprenyl-sn-glycero-1-phosphate + diphosphate [RHEA:33495]

Pathway: glycerophospholipid metabolism (membrane lipid metabolism) in Melghirimyces algeriensis.
